One subsystem of EMBL GEMs Bradyrhizobium icense LMTR 13, a genome-scale metabolic model of Bradyrhizobium icense LMTR 13: 6 reactions and 7 genes.
The model file names no subsystems; reactions are grouped by the subsystem or pathway that their identifiers have in BiGG, VMH, KEGG or MetaCyc, so a group may be only a fragment of its pathway.

1. 4 Hydroxyphenylpyruvateoxygen oxidoreductase, EC 1.13.11.27
   3-(4-Hydroxyphenyl)pyruvate + O2 => CO2 + Homogentisate  (cytosol)
   Genes: WP_065733297.1

2. Homogentisateoxygen 1 2 oxidoreductase  decyclizing, EC 1.13.11.5
   O2 + Homogentisate => H+ + 4 Maleylacetoacetate  (cytosol)
   Genes: WP_065732063.1

3. Maleylacetoacetate isomerase, EC 5.2.1.2
   4 Maleylacetoacetate => 4 Fumarylacetoacetate  (cytosol)
   Genes: WP_065726468.1 or WP_065726777.1

4. Fumarylacetoacetase, EC 3.7.1.2
   H2O + 4 Fumarylacetoacetate => Acetoacetate + Fumarate + H+  (cytosol)
   Genes: WP_065732062.1

5. 2-hydroxyhepta-2,4-diene-1,7-dioate isomerase
   2-Hydroxyhepta-2-4-dienedioate <=> 2-Oxohept-3-ene-1,7-dioate  (cytosol)
   Genes: WP_065731615.1

6. 2-oxo-hept-3-ene-1,7-dioate hydratase, EC 4.2.1.-
   H2O + 2-Oxohept-3-ene-1,7-dioate => 2,4-Dihydroxyhept-2-enedioate  (cytosol)
   Genes: WP_065729593.1

Genes: WP_065733297.1, WP_065732062.1, WP_065732063.1, WP_065731615.1, WP_065726468.1, WP_065726777.1, WP_065729593.1

Subsystem: Tyrosine metabolism